Isopentenyl diphosphate biosynthesis via DXP pathway in Clostridium luticellarii

Class: Isoprenoid biosynthesis. Proteins placed by automatic annotation (unreviewed entries).

Sub-pathway: isopentenyl diphosphate from 1-deoxy-D-xylulose 5-phosphate
Step 1 of 6: 1-deoxy-D-xylulose-5-phosphate reductoisomerase (EC 1.1.1.267). Genes: dxr (CLLU_04850, A0A2T0BR80)
  2-C-methyl-D-erythritol 4-phosphate + NADP(+) = 1-deoxy-D-xylulose 5-phosphate + NADPH + H(+) [RHEA:13717]
Step 2 of 6: 2-C-methyl-D-erythritol 4-phosphate cytidylyltransferase (EC 2.7.7.60). Genes: ispD (CLLU_01740, A0A2T0BS93)
  2-C-methyl-D-erythritol 4-phosphate + CTP + H(+) = 4-CDP-2-C-methyl-D-erythritol + diphosphate [RHEA:13429]
Step 3 of 6: 4-(cytidine 5'-diphospho)-2-C-methyl-D-erythritol kinase (EC 2.7.1.148). Genes: ispE (CLLU_32130, A0A2T0BBA1)
  4-CDP-2-C-methyl-D-erythritol + ATP = 4-CDP-2-C-methyl-D-erythritol 2-phosphate + ADP + H(+) [RHEA:18437]
Step 4 of 6: 2-C-methyl-D-erythritol 2,4-cyclodiphosphate synthase (EC 4.6.1.12). Genes: ispF (CLLU_36790, A0A2T0B2H5)
  4-CDP-2-C-methyl-D-erythritol 2-phosphate = 2-C-methyl-D-erythritol 2,4-cyclic diphosphate + CMP [RHEA:23864]
Step 5 of 6: (E)-4-hydroxy-3-methylbut-2-enyl-diphosphate synthase (flavodoxin) (EC 1.17.7.3). Genes: ispG (CLLU_04830, A0A2T0BRA7)
  (2E)-4-hydroxy-3-methylbut-2-enyl diphosphate + oxidized [flavodoxin] + H2O + 2 H(+) = 2-C-methyl-D-erythritol 2,4-cyclic diphosphate + reduced [flavodoxin] [RHEA:43604]
Step 6 of 6: 4-hydroxy-3-methylbut-2-enyl diphosphate reductase (EC 1.17.7.4). Genes: ispH (CLLU_36570, A0A2T0B3A0)
  isopentenyl diphosphate + 2 oxidized [2Fe-2S]-[ferredoxin] + H2O = (2E)-4-hydroxy-3-methylbut-2-enyl diphosphate + 2 reduced [2Fe-2S]-[ferredoxin] + 2 H(+) [RHEA:24488]
  dimethylallyl diphosphate + 2 oxidized [2Fe-2S]-[ferredoxin] + H2O = (2E)-4-hydroxy-3-methylbut-2-enyl diphosphate + 2 reduced [2Fe-2S]-[ferredoxin] + 2 H(+) [RHEA:24825]
